2 > 3 > 1
Solanum tuberosum, MapMan bin assignment (Mercator4 v7, UniTato)

Identifier: 2.3.1
Parent bin: Cellular respiration > tricarboxylic acid cycle

Genes assigned to this bin (1):
- Soltu.DM.01G028520
